Peptidoglycan biosynthesis - Salinimicrobium sp. 3283s
KEGG pathway sazs00550
Organism: Salinimicrobium sp. 3283s (Prokaryotes > Bacteria > Bacteroidota > Salinimicrobium)
The steps and any description are KEGG's general ones. This genome's genes are matched to them by orthology.
Only part of this genome's gene assignments is listed here.
Class: Metabolism > Glycan biosynthesis and metabolism

Reactions:
* UDP-N-acetyl-alpha-D-glucosamine => UDP-N-acetyl-3-(1-carboxyvinyl)-D-glucosamine. Phosphoenolpyruvate + UDP-N-acetyl-alpha-D-glucosamine <=> UDP-N-acetyl-3-(1-carboxyvinyl)-D-glucosamine + Orthophosphate (R00660, EC 2.5.1.7). Catalysed by UDP-N-acetylglucosamine 1-carboxyvinyltransferase: murA (VS868_02085).
* UDP-N-acetyl-3-(1-carboxyvinyl)-D-glucosamine => UDP-N-acetylmuramate. UDP-N-acetylmuramate + NAD+ <=> UDP-N-acetyl-3-(1-carboxyvinyl)-D-glucosamine + NADH + H+ (R03191, EC 1.3.1.98). Catalysed by UDP-N-acetylmuramate dehydrogenase: murB (VS868_10690).
* UDP-N-acetylmuramate => UDP-N-acetylmuramoyl-L-alanine. ATP + UDP-N-acetylmuramate + L-Alanine <=> ADP + Orthophosphate + UDP-N-acetylmuramoyl-L-alanine (R03193, EC 6.3.2.8). Catalysed by UDP-N-acetylmuramate--alanine ligase: murC (VS868_03655).
* UDP-N-acetylmuramoyl-L-alanine => UDP-N-acetylmuramoyl-L-alanyl-D-glutamate. ATP + UDP-N-acetylmuramoyl-L-alanine + D-Glutamate <=> ADP + Orthophosphate + UDP-N-acetylmuramoyl-L-alanyl-D-glutamate (R02783, EC 6.3.2.9). Catalysed by UDP-N-acetylmuramoylalanine--D-glutamate ligase: murD (VS868_03670).
* UDP-N-acetylmuramoyl-L-alanyl-gamma-D-glutamyl-L-lysine + D-Alanyl-D-alanine => UDPMurNAc(oyl-L-Ala-D-gamma-Glu-L-Lys-D-Ala-D-Ala). ATP + UDP-N-acetylmuramoyl-L-alanyl-gamma-D-glutamyl-L-lysine + D-Alanyl-D-alanine <=> ADP + Orthophosphate + UDPMurNAc(oyl-L-Ala-D-gamma-Glu-L-Lys-D-Ala-D-Ala) (R04573, EC 6.3.2.10). Catalysed by UDP-N-acetylmuramoyl-tripeptide--D-alanyl-D-alanine ligase: murF (VS868_09895).
* UDPMurNAc(oyl-L-Ala-D-gamma-Glu-L-Lys-D-Ala-D-Ala) + di-trans,poly-cis-Undecaprenyl phosphate => MurAc(oyl-L-Ala-D-gamma-Glu-L-Lys-D-Ala-D-Ala)-diphospho-undecaprenol. UDPMurNAc(oyl-L-Ala-D-gamma-Glu-L-Lys-D-Ala-D-Ala) + di-trans,poly-cis-Undecaprenyl phosphate <=> UMP + MurAc(oyl-L-Ala-D-gamma-Glu-L-Lys-D-Ala-D-Ala)-diphospho-undecaprenol (R05629, EC 2.7.8.13). Catalysed by phospho-N-acetylmuramoyl-pentapeptide-transferase: mraY (VS868_03675).
* MurAc(oyl-L-Ala-D-gamma-Glu-L-Lys-D-Ala-D-Ala)-diphospho-undecaprenol => Undecaprenyl-diphospho-N-acetylmuramoyl-(N-acetylglucosamine)-L-alanyl-gamma-D-glutamyl-L-lysyl-D-alanyl-D-alanine. MurAc(oyl-L-Ala-D-gamma-Glu-L-Lys-D-Ala-D-Ala)-diphospho-undecaprenol + UDP-N-acetyl-alpha-D-glucosamine <=> Undecaprenyl-diphospho-N-acetylmuramoyl-(N-acetylglucosamine)-L-alanyl-gamma-D-glutamyl-L-lysyl-D-alanyl-D-alanine + UDP (R05662, EC 2.4.1.227). Catalysed by UDP-N-acetylglucosamine--N-acetylmuramyl-(pentapeptide) pyrophosphoryl-undecaprenol N-acetylglucosamine transferase: murG (VS868_03660).
* UDP-N-acetylmuramoyl-L-alanyl-gamma-D-glutamyl-meso-2,6-diaminopimelate + D-Alanyl-D-alanine => UDP-N-acetylmuramoyl-L-alanyl-D-glutamyl-6-carboxy-L-lysyl-D-alanyl-D-alanine. ATP + UDP-N-acetylmuramoyl-L-alanyl-gamma-D-glutamyl-meso-2,6-diaminopimelate + D-Alanyl-D-alanine <=> ADP + Orthophosphate + UDP-N-acetylmuramoyl-L-alanyl-D-glutamyl-6-carboxy-L-lysyl-D-alanyl-D-alanine (R04617, EC 6.3.2.10). Catalysed by UDP-N-acetylmuramoyl-tripeptide--D-alanyl-D-alanine ligase: murF.
* UDP-N-acetylmuramoyl-L-alanyl-D-glutamyl-6-carboxy-L-lysyl-D-alanyl-D-alanine + di-trans,poly-cis-Undecaprenyl phosphate => Undecaprenyl-diphospho-N-acetylmuramoyl-L-alanyl-D-glutamyl-meso-2,6-diaminopimeloyl-D-alanyl-D-alanine. UDP-N-acetylmuramoyl-L-alanyl-D-glutamyl-6-carboxy-L-lysyl-D-alanyl-D-alanine + di-trans,poly-cis-Undecaprenyl phosphate <=> UMP + Undecaprenyl-diphospho-N-acetylmuramoyl-L-alanyl-D-glutamyl-meso-2,6-diaminopimeloyl-D-alanyl-D-alanine (R05630, EC 2.7.8.13). Catalysed by phospho-N-acetylmuramoyl-pentapeptide-transferase: mraY.
* Undecaprenyl-diphospho-N-acetylmuramoyl-L-alanyl-D-glutamyl-meso-2,6-diaminopimeloyl-D-alanyl-D-alanine => Undecaprenyl-diphospho-N-acetylmuramoyl-(N-acetylglucosamine)-L-alanyl-D-glutamyl-meso-2,6-diaminopimeloyl-D-alanyl-D-alanine. Undecaprenyl-diphospho-N-acetylmuramoyl-L-alanyl-D-glutamyl-meso-2,6-diaminopimeloyl-D-alanyl-D-alanine + UDP-N-acetyl-alpha-D-glucosamine <=> Undecaprenyl-diphospho-N-acetylmuramoyl-(N-acetylglucosamine)-L-alanyl-D-glutamyl-meso-2,6-diaminopimeloyl-D-alanyl-D-alanine + UDP (R05032, EC 2.4.1.227). Catalysed by UDP-N-acetylglucosamine--N-acetylmuramyl-(pentapeptide) pyrophosphoryl-undecaprenol N-acetylglucosamine transferase: murG.
* UDP-N-acetyl-3-(1-carboxyvinyl)-D-glucosamine => UDP-N-acetylmuramate. UDP-N-acetylmuramate + NADP+ <=> UDP-N-acetyl-3-(1-carboxyvinyl)-D-glucosamine + NADPH + H+ (R03192, EC 1.3.1.98). Catalysed by UDP-N-acetylmuramate dehydrogenase: murB.
* trans,trans-Farnesyl diphosphate => di-trans,poly-cis-Undecaprenyl diphosphate. trans,trans-Farnesyl diphosphate + 8 Isopentenyl diphosphate <=> di-trans,poly-cis-Undecaprenyl diphosphate + 8 Diphosphate (R06447, EC 2.5.1.31). Catalysed by undecaprenyl diphosphate synthase: VS868_04965.

Other genes on the map:
* mtgA (VS868_07780): peptidoglycan glycosyltransferase [K03814; EC 2.4.99.28]
* mrdA (VS868_09615): penicillin-binding protein 2 [K05515; EC 3.4.16.4]
* rodA (VS868_09610): peptidoglycan glycosyltransferase [K05837; EC 2.4.99.28]
